# Galactose metabolism - Vagococcus carniphilus
KEGG pathway vcp00052
Organism: Vagococcus carniphilus (Prokaryotes > Bacteria > Bacilli > Vagococcus)
Genes are placed on KEGG's reference pathway by orthology. The organism may not use every step.
Class: Metabolism > Carbohydrate metabolism

Galactose degradation, Leloir pathway, galactose => alpha-D-glucose-1P (module M00632, partly present)
1. D-Galactose <=> alpha-D-Galactose (R10619, EC 5.1.3.3). Catalysed by aldose 1-epimerase: H9L18_04225.
2. alpha-D-Galactose => alpha-D-Galactose 1-phosphate. Reaction R01092. No gene is listed for this step.
3. alpha-D-Galactose 1-phosphate + UDP-glucose <=> UDP-alpha-D-galactose + D-Glucose 1-phosphate. UDP-glucose + alpha-D-Galactose 1-phosphate <=> D-Glucose 1-phosphate + UDP-alpha-D-galactose (R00955, EC 2.7.7.12). Catalysed by UDPglucose--hexose-1-phosphate uridylyltransferase: H9L18_09400.
4. UDP-alpha-D-galactose <=> UDP-glucose. UDP-glucose <=> UDP-alpha-D-galactose (R00291, EC 5.1.3.2). Catalysed by UDP-glucose 4-epimerase: H9L18_03900, galE (H9L18_09405).

Further reactions
- D-Tagatose 6-phosphate <=> D-Tagatose 1,6-bisphosphate. D-Tagatose 6-phosphate + ATP <=> D-Tagatose 1,6-bisphosphate + ADP (R03236, EC 2.7.1.11). Catalysed by 6-phosphofructokinase 1: pfkA (H9L18_07465).
- D-Tagatose 6-phosphate <=> D-Tagatose 1,6-bisphosphate. CTP + D-Tagatose 6-phosphate <=> CDP + D-Tagatose 1,6-bisphosphate (R03237, EC 2.7.1.11). Catalysed by 6-phosphofructokinase 1: pfkA.
- D-Tagatose 6-phosphate <=> D-Tagatose 1,6-bisphosphate. UTP + D-Tagatose 6-phosphate <=> UDP + D-Tagatose 1,6-bisphosphate (R03238, EC 2.7.1.11). Catalysed by 6-phosphofructokinase 1: pfkA.
- D-Tagatose 6-phosphate <=> D-Tagatose 1,6-bisphosphate. ITP + D-Tagatose 6-phosphate <=> IDP + D-Tagatose 1,6-bisphosphate (R03239, EC 2.7.1.11). Catalysed by 6-phosphofructokinase 1: pfkA.
- alpha-D-Glucose <=> alpha-D-Glucose 6-phosphate. ATP + alpha-D-Glucose <=> ADP + alpha-D-Glucose 6-phosphate (R01786, EC 2.7.1.2). Catalysed by glucokinase: H9L18_06765.
- Sucrose => D-Glucose + D-Fructose. Sucrose + H2O <=> D-Fructose + D-Glucose (R00801, EC 3.2.1.20). Catalysed by alpha-glucosidase: H9L18_09275.
- D-Glucose 1-phosphate <=> UDP-glucose. UTP + D-Glucose 1-phosphate <=> Diphosphate + UDP-glucose (R00289, EC 2.7.7.9). Catalysed by UTP--glucose-1-phosphate uridylyltransferase: galU (H9L18_03910), galU (H9L18_05540).
- D-Glucose 1-phosphate <=> alpha-D-Glucose 6-phosphate (R00959, EC 5.4.2.2). Catalysed by phosphoglucomutase: H9L18_09230.

Compounds on the reference map, across all species
UDP-glucose; D-Glucose; UDP-alpha-D-galactose; D-Fructose 6-phosphate; Sucrose; D-Fructose; D-Glucose 1-phosphate; Glycerone phosphate; Glycerol; D-Glyceraldehyde 3-phosphate; D-Galactose; myo-Inositol; D-Mannose; Lactose; alpha-D-Glucose; alpha-D-Galactose 1-phosphate; Raffinose; D-Glyceraldehyde; alpha-D-Glucose 6-phosphate; D-Sorbitol; D-Tagatose; D-Galactonate; alpha-D-Galactose; D-Tagatose 6-phosphate; D-Galactose 6-phosphate; N-Acetyl-D-galactosamine; 2-Dehydro-3-deoxy-D-galactonate; alpha-D-Galactosyl-(1->3)-1D-myo-inositol; 2-Dehydro-3-deoxy-6-phospho-D-galactonate; Stachyose; Galactitol; D-Galactosamine; D-Galactono-1,5-lactone; D-Galactono-1,4-lactone; UDP-alpha-D-galactofuranose; D-Tagatose 1,6-bisphosphate; Lactose 6'-phosphate; Melibiitol; Epimelibiose; 3-beta-D-Galactosyl-sn-glycerol; Melibiose; D-Gal alpha 1->6D-Gal alpha 1->6D-Glucose; Galactan; Galactitol 1-phosphate; N-Acetyl-D-galactosamine 6-phosphate; D-Galactosamine 6-phosphate

Related pathways
- Glycolysis / Gluconeogenesis; Pentose phosphate pathway; Pentose and glucuronate interconversions; Fructose and mannose metabolism; Amino sugar and nucleotide sugar metabolism
